C5-Branched dibasic acid metabolism - Leptotrichia sp. oral taxon 498
KEGG pathway leq00660
Organism: Leptotrichia sp. oral taxon 498 (Prokaryotes > Bacteria > Fusobacteriota > Leptotrichia)
Projected from a reference pathway through KEGG orthologs, so not all of it need apply to this organism.
Class: Metabolism > Carbohydrate metabolism

Isoleucine biosynthesis, pyruvate => 2-oxobutanoate (module M00535, partly present):
1) Pyruvate => (R)-2-Methylmalate. Reaction R07399. No gene is listed for this step.
2) (R)-2-Methylmalate <=> 2-Methylmaleate. (R)-2-Methylmalate <=> 2-Methylmaleate + H2O (R03896, EC 4.2.1.35). Catalysed by 3-isopropylmalate/(R)-2-methylmalate dehydratase large subunit: BCB68_06680; 3-isopropylmalate/(R)-2-methylmalate dehydratase small subunit: BCB68_06695.
3) 2-Methylmaleate <=> D-erythro-3-Methylmalate. 2-Methylmaleate + H2O <=> D-erythro-3-Methylmalate (R03898, EC 4.2.1.35). Catalysed by 3-isopropylmalate/(R)-2-methylmalate dehydratase large subunit: BCB68_06680; 3-isopropylmalate/(R)-2-methylmalate dehydratase small subunit: BCB68_06695.
4) D-erythro-3-Methylmalate <=> 2-Oxobutanoate. 2-Oxobutanoate + CO2 + NADH + H+ <=> D-erythro-3-Methylmalate + NAD+ (R00994, EC 1.1.1.85). Catalysed by 3-isopropylmalate dehydrogenase: BCB68_06755.

Further reactions:
  Pyruvate => (S)-2-Acetolactate. (S)-2-Acetolactate + CO2 <=> 2 Pyruvate (R00226, EC 2.2.1.6). Catalysed by acetolactate synthase I/II/III large subunit: BCB68_06600; acetolactate synthase I/III small subunit: BCB68_06605.
